Pathway: Styrene degradation - Anaerotignum propionicum
KEGG pathway cpro00643
Organism: Anaerotignum propionicum (Prokaryotes > Bacteria > Clostridia > Anaerotignum)
Derived from the reference map by orthology, which does not show that the pathway is active here.
Class: Metabolism > Xenobiotics biodegradation and metabolism

Reactions
- Propenoyl-CoA => Lactoyl-CoA. Lactoyl-CoA <=> Propenoyl-CoA + H2O (R02963, EC 4.2.1.54). Catalysed by lactoyl-CoA dehydratase subunit alpha: fldB (CPRO_08380); lactoyl-CoA dehydratase subunit beta: fldC (CPRO_08390).
- Lactoyl-CoA => (S)-Lactate. Lactoyl-CoA + Acetate <=> (S)-Lactate + Acetyl-CoA (R05508, EC 2.8.3.1). Catalysed by propionate CoA-transferase: ydiF_1 (CPRO_08400), ydiF_2 (CPRO_16170).
